Cysteine biosynthesis in Methylocella silvestris BL2

Genome GCF_000021745.1 (Alphaproteobacteria); 7 of 8 orthologous groups present.

- CysN, Sulfate adenylyltransferase large subunit (COG2895; EC 2.7.7.4): MSIL_RS09080 (WP_012590796.1, 647 aa)
- CysC, Adenylylsulfate kinase (COG0529; EC 2.7.1.25): MSIL_RS09080 (WP_012590796.1, 647 aa)
- CysH, Phosphoadenylyl sulfate (PAPS) reductase (COG0175; EC 1.8.4.8): MSIL_RS05550 (WP_012590116.1, 263 aa), MSIL_RS09075 (WP_083772300.1, 315 aa)
- CysJ, Sulfite reductase alpha subunit (flavoprotein) (COG0369; EC 1.8.1.2): MSIL_RS09100 (WP_012590800.1, 526 aa), MSIL_RS12390 (WP_012591425.1, 608 aa)
- CysI, Sulfite reductase beta subunit (hemoprotein) (COG0155; EC 1.8.1.2): MSIL_RS09105 (WP_012590801.1, 590 aa), MSIL_RS12385 (WP_012591424.1, 578 aa), MSIL_RS16625 (WP_012592243.1, 423 aa)
- CysE, Serine acetyltransferase (COG1045; EC 2.3.1.30): MSIL_RS05175 (WP_012590041.1, 1358 aa), MSIL_RS12355 (WP_012591418.1, 314 aa), MSIL_RS18380 (WP_012592571.1, 251 aa)
- CysK, Cysteine synthase (COG0031; EC 2.5.1.47): MSIL_RS00920 (WP_012589229.1, 331 aa), MSIL_RS02540 (WP_012589541.1, 343 aa)
Not found in this genome: MET3 (COG2046)
